One subsystem of 9785 (GEMsforTrophicLevels), a genome-scale metabolic model of Loxodonta africana: 552 reactions and 59 genes (part 1 of 3).

reaction | equation | compartment | EC | gene rule | PMID
glucuronidation of 1-hydroxy ibuprofen | UDP-glucuronate + 1-hydroxy S-ibuprofen → UDP + 1-hydroxy S-ibuprofen-glucuronide | endoplasmic reticulum | 2.4.1.17 | ENSLAFG00000026824 or ENSLAFG00000027547 or ENSLAFG00000028113 or ENSLAFG00000028119 or ENSLAFG00000028960 or LOC100662603 or ENSLAFG00000030781 or ENSLAFG00000031087 or ENSLAFG00000031114 | 9515184
1HIBUPGLUitr | 1-hydroxy S-ibuprofen-glucuronide [endoplasmic reticulum] ⇌ 1-hydroxy S-ibuprofen-glucuronide [cytosol] | several | - | - | -
release of 1-hydroxy S-ibuprofen-glucuronide into hepatic vein | 1-hydroxy S-ibuprofen-glucuronide [cytosol] ⇌ 1-hydroxy S-ibuprofen-glucuronide [extracellular] | several | - | - | 9515184
uptake of 1-OH-midazolam-glucuronide into hepatocytes | 1'-OH-midazolam-glucuronide [extracellular] ⇌ 1'-OH-midazolam-glucuronide [cytosol] | several | - | - | 17498391
1HMDGLUCitr | 1'-OH-midazolam-glucuronide [endoplasmic reticulum] ⇌ 1'-OH-midazolam-glucuronide [cytosol] | several | - | - | -
beta oxidation of 3-S-hydroxy-pravastatin-CoA to tatranor-CoA derivative in hepatocytes, mitochondria | 2 CoA + 2 FAD + 2 H2O + 2 NAD+ + 3'-S-hydroxy-pravastatin-CoA → 2 acetyl-CoA + 2 FADH2 + 2 H+ + 2 NADH + O2 + 3'-S-hydroxy-pravastatin-tetranor-CoA | mitochondria | 1.3.99.-, 4.2.1.17, 1.1.1.211, 2.3.1.16 | HADHA or HADHB or ACADVL | 1680649
3HPVSTETCOAitm | 3'-S-hydroxy-pravastatin-tetranor-CoA [mitochondria] ⇌ 3'-S-hydroxy-pravastatin-tetranor-CoA [cytosol] | several | - | - | -
3HPVSTETCOAitx | 3'-S-hydroxy-pravastatin-tetranor-CoA [peroxisome] ⇌ 3'-S-hydroxy-pravastatin-tetranor-CoA [cytosol] | several | - | - | -
3HPVSTEThc | H2O + 3'-S-hydroxy-pravastatin-tetranor-CoA → CoA + H+ + 3'-S-hydroxy-pravastatin-tetranor | cytosol | - | - | -
efflux of 3-S-hydroxy-pravastatin-tetranor into bile | ATP [cytosol] + H2O [cytosol] + 3'-S-hydroxy-pravastatin-tetranor [cytosol] → ADP [cytosol] + H+ [cytosol] + Pi [cytosol] + 3'-S-hydroxy-pravastatin-tetranor [extracellular] | several | - | ABCB11 or ABCC2 | 16714062, 17177112
exit of 3-S-hydroxy-pravastatin-tetranor into hepatic vein | 3'-S-hydroxy-pravastatin-tetranor [cytosol] ⇌ 3'-S-hydroxy-pravastatin-tetranor [extracellular] | several | - | - | 1680649, 11192473, 9804052, 16714062, 18563955
formation of 3-methoxy-acetaminophen in hepatocytes | SAM + 3-hydroxy-acetaminophen → H+ + SAH + 3-methoxy-acetaminophen | cytosol | - | - | 6705983, 3936286, 12418493
sulphation of 3-methoxy-acetaminophen in hepatocytes | PAPS + SAH + 3-methoxy-acetaminophen → PAP + SAM + sulphate-conjugate-3-methoxy-acetaminophen | cytosol | - | - | 1026559, 11215692
PAPitr | PAP [endoplasmic reticulum] ⇌ PAP [cytosol] | several | - | - | -
efflux of sulphate-conjugate-3-methoxy-acetaminophen into hepatic vein | ATP [cytosol] + H2O [cytosol] + sulphate-conjugate-3-methoxy-acetaminophen [cytosol] → ADP [cytosol] + H+ [cytosol] + Pi [cytosol] + sulphate-conjugate-3-methoxy-acetaminophen [extracellular] | several | - | - | 1026559, 11215692
3MEACMPitr | 3-methoxy-acetaminophen [cytosol] ⇌ 3-methoxy-acetaminophen [endoplasmic reticulum] | several | - | - | -
glucuronidation of 3-methoxy-acetaminophen in hepatocytes | SAH + UDP-glucuronate + 3-methoxy-acetaminophen → SAM + UDP + glucuronide-conjugate of 3-methoxy-acetaminophen | endoplasmic reticulum | 2.4.1.17 | ENSLAFG00000027547 or LOC100662603 or ENSLAFG00000030587 or ENSLAFG00000031114 or ENSLAFG00000031174 | 1026559, 11215692
GLC3MEACPitr | glucuronide-conjugate of 3-methoxy-acetaminophen [cytosol] ⇌ glucuronide-conjugate of 3-methoxy-acetaminophen [endoplasmic reticulum] | several | - | - | -
efflux of 3-OH-acetaminophen into hepatic vein | ATP [cytosol] + H2O [cytosol] + 3-hydroxy-acetaminophen [cytosol] → ADP [cytosol] + H+ [cytosol] + Pi [cytosol] + 3-hydroxy-acetaminophen [extracellular] | several | - | - | 1026559, 11215692
oxidation of 3-alpha-iso-pravastatin to 5,6-epoxy-3-alpha-iso-pravastatin in hepatocytes | H+ + NADPH + O2 + 3-alpha-iso-pravastatin → H2O + NADP+ + 5,6-epoxy-3-alpha-iso-pravastatin | endoplasmic reticulum | 1.14.13.- | ENSLAFG00000025597 or LOC100677295 | 9929499, 1680649, 9804052, 11192474
56EPPVSitr | 5,6-epoxy-3-alpha-iso-pravastatin [endoplasmic reticulum] ⇌ 5,6-epoxy-3-alpha-iso-pravastatin [cytosol] | several | - | - | -
efflux of 5,6-epoxy-3-alpha-iso-pravastatin into bile | ATP [cytosol] + H2O [cytosol] + 5,6-epoxy-3-alpha-iso-pravastatin [cytosol] → ADP [cytosol] + H+ [cytosol] + Pi [cytosol] + 5,6-epoxy-3-alpha-iso-pravastatin [extracellular] | several | - | ABCB11 or ABCC2 | 16714062, 17177112
exit of 5,6-epoxy-3-alpha-iso-pravastatin into hepatic vein | 5,6-epoxy-3-alpha-iso-pravastatin [cytosol] ⇌ 5,6-epoxy-3-alpha-iso-pravastatin [extracellular] | several | - | - | 1680649, 11192473, 9804052, 16714062, 18563955
exit of 5-hydroxy-fluvastatin-glucuronide into hepatic vein for excretion in urine | 5-hydroxy-fluvastatin-glucuronide [cytosol] ⇌ 5-hydroxy-fluvastatin-glucuronide [extracellular] | several | - | - | 8104114, 11368292
conversion of 6-beta-carboxy simvastatin lactone to acid form | H2O + 6'-beta-carboxy-simvastatin-lactone form → H+ + 6'-beta-carboxy-simvastatin-acid form | cytosol | 3.1.1.2 | PON3 | 1976071, 9321523
efflux of 6-beta-carboxy-simvastatin-acid form into bile | ATP [cytosol] + H2O [cytosol] + 6'-beta-carboxy-simvastatin-acid form [cytosol] → ADP [cytosol] + H+ [cytosol] + Pi [cytosol] + 6'-beta-carboxy-simvastatin-acid form [extracellular] | several | - | - | 19482594, 16321621, 15497697
uptake of 6-beta-hydroxy-lovastatin by hepatocytes | 6'-beta-hydroxy-lovastatin lactone form [extracellular] ⇌ 6'-beta-hydroxy-lovastatin lactone form [cytosol] | several | - | - | 16714062, 19785645
conversion of lactone form of 6-beta-hydroxy-lovastatin to acid form | H2O + 6'-beta-hydroxy-lovastatin lactone form → H+ + 6'-beta-hydroxy-lovastatin-acid form | cytosol | 3.1.1.2 | PON3 | 7905377
acid catalyzed rearrangement of 6-beta-hydroxy-lovastatin-acid form | 6'-beta-hydroxy-lovastatin-acid form → 3'-hydroxy-iso-delta-4',5'-hydroxy acid form of lovastatin | cytosol | - | - | 7905377
release of 3-hydroxy-iso-delta-4,5-hydroxy acid form of lovastatin into bile | ATP [cytosol] + H2O [cytosol] + 3'-hydroxy-iso-delta-4',5'-hydroxy acid form of lovastatin [cytosol] → ADP [cytosol] + H+ [cytosol] + Pi [cytosol] + 3'-hydroxy-iso-delta-4',5'-hydroxy acid form of lovastatin [extracellular] | several | - | ABCB1 | -
6HLVSTACIDitr | 6'-beta-hydroxy-lovastatin-acid form [endoplasmic reticulum] ⇌ 6'-beta-hydroxy-lovastatin-acid form [cytosol] | several | - | - | -
6HLVSTitr | 6'-beta-hydroxy-lovastatin lactone form [endoplasmic reticulum] ⇌ 6'-beta-hydroxy-lovastatin lactone form [cytosol] | several | - | - | -
conversion of 6-beta-hydroxy-methyl simvastatin lactone to acid form | H2O + 6'-beta-hydroxy-methyl-simvastatin-lactone form → H+ + 6'-beta-hydroxy-methyl-simvastatin-acid form | cytosol | 3.1.1.2 | PON3 | 1976071, 9321523
efflux of 6-beta-hydroxy-methyl-simvastatin-acid into bile | ATP [cytosol] + H2O [cytosol] + 6'-beta-hydroxy-methyl-simvastatin-acid form [cytosol] → ADP [cytosol] + H+ [cytosol] + Pi [cytosol] + 6'-beta-hydroxy-methyl-simvastatin-acid form [extracellular] | several | - | - | 19482594, 16321621, 15497697
uptake of 6-exomethylene-lovastatin by hepatocytes | 6'-exomethylene-lovastatin lactone form [extracellular] ⇌ 6'-exomethylene-lovastatin lactone form [cytosol] | several | - | - | 16714062, 19785645
conversion of lactone form of 6-exomethylene-lovastatin to acid form | H2O + 6'-exomethylene-lovastatin lactone form → H+ + 6'-exomethylene-lovastatin-acid form | cytosol | 3.1.1.2 | PON3 | 9929499, 15772423, 1929403
release of 6-exomethylene-lovastatin-acid form into bile | ATP [cytosol] + H2O [cytosol] + 6'-exomethylene-lovastatin-acid form [cytosol] → ADP [cytosol] + H+ [cytosol] + Pi [cytosol] + 6'-exomethylene-lovastatin-acid form [extracellular] | several | - | ABCB1 | -
6MELVACIDitr | 6'-exomethylene-lovastatin-acid form [endoplasmic reticulum] ⇌ 6'-exomethylene-lovastatin-acid form [cytosol] | several | - | - | -
6MELVSTitr | 6'-exomethylene-lovastatin lactone form [endoplasmic reticulum] ⇌ 6'-exomethylene-lovastatin lactone form [cytosol] | several | - | - | -
exit of 6-hydroxy-fluvastatin-glucuronide into hepatic vein for excretion in urine | 6-hydroxy-fluvastatin-glucuronide [cytosol] ⇌ 6-hydroxy-fluvastatin-glucuronide [extracellular] | several | - | - | 8104114, 11368292
efflux of 6-hydroxy-fluvastatin into bile for excretion into faeces | ATP [cytosol] + H2O [cytosol] + 6-hydroxy-fluvastatin [cytosol] → ADP [cytosol] + H+ [cytosol] + Pi [cytosol] + 6-hydroxy-fluvastatin [extracellular] | several | - | - | 16046661, 16026004, 11368292
glucuronidation of 7-beta-OH-gliclazide-glucuronide in hepatocytes | UDP-glucuronate + 7-beta-OH-gliclazide → H+ + UDP + 7-beta-OH-gliclazide-glucuronide | endoplasmic reticulum | - | - | 3984386
7BHGLZGLCitr | 7-beta-OH-gliclazide-glucuronide [endoplasmic reticulum] ⇌ 7-beta-OH-gliclazide-glucuronide [cytosol] | several | - | - | -
excretion of 7-beta-OH-gliclazide-glucuronide into bile | ATP [cytosol] + H2O [cytosol] + 7-beta-OH-gliclazide-glucuronide [cytosol] → ADP [cytosol] + H+ [cytosol] + Pi [cytosol] + 7-beta-OH-gliclazide-glucuronide [extracellular] | several | - | - | 1794262
excretion of 7-beta-OH-gliclazide-glucuronide into hepatic vein | 7-beta-OH-gliclazide-glucuronide [cytosol] ⇌ 7-beta-OH-gliclazide-glucuronide [extracellular] | several | - | - | 8825191
oxidation of 3-alpha-iso-pravastatin to 7-hydroxy-3-alpha-iso-pravastatin in hepatocytes | H+ + NADPH + O2 + 3-alpha-iso-pravastatin → H2O + NADP+ + 7-hydroxy-3-alpha-iso-pravastatin | endoplasmic reticulum | 1.14.13.- | ENSLAFG00000025597 or LOC100677295 | 9929499, 1680649, 9804052, 11192474
7HPVSitr | 7-hydroxy-3-alpha-iso-pravastatin [endoplasmic reticulum] ⇌ 7-hydroxy-3-alpha-iso-pravastatin [cytosol] | several | - | - | -
efflux of 7-hydroxy-3-alpha-iso-pravastatin into bile | ATP [cytosol] + H2O [cytosol] + 7-hydroxy-3-alpha-iso-pravastatin [cytosol] → ADP [cytosol] + H+ [cytosol] + Pi [cytosol] + 7-hydroxy-3-alpha-iso-pravastatin [extracellular] | several | - | ABCB11 or ABCC2 | 16714062, 17177112
exit of 7-hydroxy-3-alpha-iso-pravastatin into hepatic vein | 7-hydroxy-3-alpha-iso-pravastatin [cytosol] ⇌ 7-hydroxy-3-alpha-iso-pravastatin [extracellular] | several | - | - | 1680649, 11192473, 9804052, 16714062, 18563955
uptake of allopurinol by the enterocytes | H+ [extracellular] + allopurinol [extracellular] → H+ [cytosol] + allopurinol [cytosol] | several | - | SLC28A3 | 17655371
oxidation of allopurinol to oxypurinol in hepatocytes | H2O + O2 + allopurinol → H2O2 + oxypurinol | cytosol | 1.17.3.2, 1.2.3.1 | AOX1 or XDH | 17655371
conjugation of oxypurinol to oxypurinol-1-riboside | oxypurinol + udp-ribose → H+ + UDP + oxypurinol-1-riboside | cytosol | - | - | 17655371
release of oxypurinol-1-riboside into hepatic vein | oxypurinol-1-riboside [cytosol] ⇌ oxypurinol-1-riboside [extracellular] | several | - | - | 17655371
conjugation of oxypurinol to oxypurinol-7-riboside | oxypurinol + udp-ribose → H+ + UDP + oxypurinol-7-riboside | cytosol | - | - | 17655371
release of oxypurinol-7-riboside into hepatic vein | oxypurinol-7-riboside [cytosol] ⇌ oxypurinol-7-riboside [extracellular] | several | - | - | 17655371
uptake of oxypurinol by hepatocytes | oxypurinol [extracellular] ⇌ oxypurinol [cytosol] | several | - | SLC22A7 or ENSLAFG00000027999 | 17655371
release of oxypurinol into portal blood | H+ [cytosol] + oxypurinol [cytosol] ⇌ H+ [extracellular] + oxypurinol [extracellular] | several | - | - | 17655371
uptake of allopurinol by the hepatocytes | allopurinol [extracellular] ⇌ allopurinol [cytosol] | several | - | SLC22A7 or ENSLAFG00000027999 | 17655371
uptake of allopurinol by the enterocytes | Na+ [extracellular] + allopurinol [extracellular] → Na+ [cytosol] + allopurinol [cytosol] | several | - | SLC28A1 or SLC28A3 or ENSLAFG00000017118 or ENSLAFG00000027243 | 14625347, 17722647
efflux of AM1Ac-cyclosporine into hepatic vein | AM1Ac (cyclosporine) [cytosol] ⇌ AM1Ac (cyclosporine) [extracellular] | several | - | - | 1788988, 8361996, 8595701, 3276417
efflux of AM1c-glucuronide into bile | ATP [cytosol] + H2O [cytosol] + AM1c-glucuronide (cyclosporine) [cytosol] → ADP [cytosol] + H+ [cytosol] + Pi [cytosol] + AM1c-glucuronide (cyclosporine) [extracellular] | several | - | - | 8361996, 8595701, 3276417, 1788988
release of S-carboxy ibuprofen glucuronide into hepatic vein | S-carboxy ibuprofen glucuronide [cytosol] ⇌ S-carboxy ibuprofen glucuronide [extracellular] | several | - | - | 9515184
release of R-carboxy ibuprofen into hepatic vein | R-carboxy ibuprofen [cytosol] ⇌ R-carboxy ibuprofen [extracellular] | several | - | - | 9515184
release of S-carboxy ibuprofen into hepatic vein | S-carboxy ibuprofen [cytosol] ⇌ S-carboxy ibuprofen [extracellular] | several | - | - | 9515184
oxidation of methyl-hydroxy-gliclazide to carboxy-gliclazide in hepatocytes | O2 + Methyl-hydroxy-gliclazide → H+ + H2O + carboxy-gliclazide | endoplasmic reticulum | - | - | 18204476, 1794262, 17517049, 8825191, 3984386
CRGLZitr | carboxy-gliclazide [endoplasmic reticulum] ⇌ carboxy-gliclazide [cytosol] | several | - | - | -
excretion of carboxy-gliclazide into bile | ATP [cytosol] + H2O [cytosol] + carboxy-gliclazide [cytosol] → ADP [cytosol] + H+ [cytosol] + Pi [cytosol] + carboxy-gliclazide [extracellular] | several | - | - | 1794262
excretion of carboxy-gliclazide into hepatic vein | carboxy-gliclazide [cytosol] ⇌ carboxy-gliclazide [extracellular] | several | - | - | 8825191
de-lactonization of cerivastatin-M31 to cerivastatin-M23 in hepatocytes | H+ + H2O + SAH + cerivastatin-M31 → SAM + cerivastatin-M23 | cytosol | - | - | 9172950, 11950779, 15801541
exit of cerivastatin-M23 into hepatic vein | cerivastatin-M23 [cytosol] ⇌ cerivastatin-M23 [extracellular] | several | - | - | 10976657
exit of deoxy-fluvastatin-dinor into hepatic vein for excretion in urine | deoxy-fluvastatin-dinor [cytosol] ⇌ deoxy-fluvastatin-dinor [extracellular] | several | - | - | 8104114, 11368292
efflux of N-desisopropyl-fluvastatin into bile for excretion into faeces | ATP [cytosol] + H2O [cytosol] + N-desisopropyl-fluvastatin [cytosol] → ADP [cytosol] + H+ [cytosol] + Pi [cytosol] + N-desisopropyl-fluvastatin [extracellular] | several | - | - | 16046661, 16026004, 11368292
efflux of 31-O-Desmethyl,19-Hydroxy,37, 39-Epoxy-tacrolimus into bile | ATP [cytosol] + H2O [cytosol] + 31-O-Desmethyl,19-Hydroxy,37, 39-Epoxy-tacrolimus [cytosol] → ADP [cytosol] + H+ [cytosol] + Pi [cytosol] + 31-O-Desmethyl,19-Hydroxy,37, 39-Epoxy-tacrolimus [extracellular] | several | - | - | 10348790, 17965516, 12190331, 7534100
exit of 31-O-Desmethyl,19-Hydroxy,37, 39-Epoxy-tacrolimus into hepatic vein | 31-O-Desmethyl,19-Hydroxy,37, 39-Epoxy-tacrolimus [cytosol] → 31-O-Desmethyl,19-Hydroxy,37, 39-Epoxy-tacrolimus [extracellular] | several | - | - | 10348790, 17965516, 12190331, 7534100
exit of des-isopropyl-dihydro-fluvastatin-tetranor-glucuronide into hepatic vein for excretion in urine | des-isopropyl-dihydro-fluvastatin-tetranor-glucuronide [cytosol] ⇌ des-isopropyl-dihydro-fluvastatin-tetranor-glucuronide [extracellular] | several | - | - | 8104114, 11368292
exit of des-isopropyl-dihydro-fluvastatin-tetranor into hepatic vein for excretion in urine | des-isopropyl-dihydro-fluvastatin-tetranor [cytosol] ⇌ des-isopropyl-dihydro-fluvastatin-tetranor [extracellular] | several | - | - | 8104114, 11368292
efflux of glucuronide-conjugate of 3-methoxy-acetaminophen into hepatic vein | ATP [cytosol] + H2O [cytosol] + glucuronide-conjugate of 3-methoxy-acetaminophen [cytosol] → ADP [cytosol] + H+ [cytosol] + Pi [cytosol] + glucuronide-conjugate of 3-methoxy-acetaminophen [extracellular] | several | - | - | 1026559, 11215692
efflux of glucuronide-thiomethyl-acetaminophen conjugate into hepatic vein | ATP [cytosol] + H2O [cytosol] + glucuronide-thiomethyl-acetaminophen conjugate [cytosol] → ADP [cytosol] + H+ [cytosol] + Pi [cytosol] + glucuronide-thiomethyl-acetaminophen conjugate [extracellular] | several | - | - | 1026559, 11215692
uptake of ibuprofen-R into hepatocytes | urate [cytosol] + ibuprofen-R [extracellular] ⇌ urate [extracellular] + ibuprofen-R [cytosol] | several | - | - | 9918568, 21389119, 10462545, 18309312, 12883891
thioesterification of ibuprofen_R in hepatocytes | ATP + CoA + ibuprofen-R → AMP + PPi + ibuprofen-CoA-R form | cytosol | 6.2.1.3 | LOC100675480 | 10725307, 1859831, 8381432, 18988084
chiral conversion of R to S form of iburpofen in hepatocytes | ibuprofen-CoA-R form ⇌ ibuprofen-CoA-S form | cytosol | 5.1.99.4 | AMACR | 8381432, 19949916
hydrolysis of ibuprofen-CoA in hepatocytes | H2O + ibuprofen-CoA-S form → CoA + H+ + ibuprofen-S | cytosol | 3.1.2.2, 3.1.2.27, 3.1.2.- | ACOT8 or ACOT11 or LOC100670605 or ACOT4 | 9299485
biliary excretion of ibuprofen from hepatocytes | ATP [cytosol] + H2O [cytosol] + ibuprofen-S [cytosol] → ADP [cytosol] + H+ [cytosol] + Pi [cytosol] + ibuprofen-S [extracellular] | several | - | - | 20032540
uptake of ibuprofen-S into hepatocytes | urate [cytosol] + ibuprofen-S [extracellular] ⇌ urate [extracellular] + ibuprofen-S [cytosol] | several | - | - | 9918568, 21389119, 10462545, 18309312, 12883891
passive diffusion of ibuprofen_S | ibuprofen-S [extracellular] ⇌ ibuprofen-S [cytosol] | several | - | - | 20726987
IBUP Sitr | ibuprofen-S [cytosol] ⇌ ibuprofen-S [endoplasmic reticulum] | several | - | - | -
glucuronidation of ibuprofen in hepatocytes | UDP-glucuronate + ibuprofen-S → UDP + ibuprofen acyl glucuronide | endoplasmic reticulum | 2.4.1.17 | ENSLAFG00000026824 or ENSLAFG00000027547 or ENSLAFG00000028113 or ENSLAFG00000028119 or ENSLAFG00000028960 or LOC100662603 or ENSLAFG00000030781 or ENSLAFG00000031087 or ENSLAFG00000031114 | 21862693, 11154740, 10836148, 20926620
IBUPGLUCitr | ibuprofen acyl glucuronide [endoplasmic reticulum] ⇌ ibuprofen acyl glucuronide [cytosol] | several | - | - | -
uptake of ibuprofen acyl glucuronide into hepatocytes | ibuprofen acyl glucuronide [extracellular] ⇌ ibuprofen acyl glucuronide [cytosol] | several | - | - | -
release of iboprofen acyl glucuronides into the portal blood | ATP [cytosol] + H2O [cytosol] + ibuprofen acyl glucuronide [cytosol] → ADP [cytosol] + H+ [cytosol] + Pi [cytosol] + ibuprofen acyl glucuronide [extracellular] | several | - | - | 19889793
oxidation of S-ibuprofen to 2-hydroxy-ibuprofen in heaptocytes | H+ + NADPH + O2 + ibuprofen-S → H2O + NADP+ + 2-hydroxy-S-ibuprofen | endoplasmic reticulum | 1.14.13.-, 1.14.14.1 | ENSLAFG00000025597 or LOC100677295 | 9296349, 12296989, 18787056
glucuronidation of S-2-hydroxy ibuprofen | UDP-glucuronate + 2-hydroxy-S-ibuprofen → UDP + 2-hydroxy S-ibuprofen-glucuronide | endoplasmic reticulum | 2.4.1.17 | ENSLAFG00000026824 or ENSLAFG00000027547 or ENSLAFG00000028113 or ENSLAFG00000028119 or ENSLAFG00000028960 or LOC100662603 or ENSLAFG00000030781 or ENSLAFG00000031087 or ENSLAFG00000031114 | 9515184
2HIBUPGLUC Sitr | 2-hydroxy S-ibuprofen-glucuronide [endoplasmic reticulum] ⇌ 2-hydroxy S-ibuprofen-glucuronide [cytosol] | several | - | - | -
release of 2-hydroxy S-ibuprofen-glucuronide into hepatic vein | 2-hydroxy S-ibuprofen-glucuronide [cytosol] ⇌ 2-hydroxy S-ibuprofen-glucuronide [extracellular] | several | - | - | 9515184
2HIBUP Sitr | 2-hydroxy-S-ibuprofen [endoplasmic reticulum] ⇌ 2-hydroxy-S-ibuprofen [cytosol] | several | - | - | -
release of S-2-hydroxy-ibuprofen into hepatic vein | 2-hydroxy-S-ibuprofen [cytosol] ⇌ 2-hydroxy-S-ibuprofen [extracellular] | several | - | - | 9515184
oxidation of S-ibuprofen to 3-hydroxy-ibuprofen in heaptocytes | H+ + NADPH + O2 + ibuprofen-S → H2O + NADP+ + 3-hydroxy S-ibuprofen | endoplasmic reticulum | 1.14.13.-, 1.14.14.1 | ENSLAFG00000025597 or LOC100677295 | 9296349, 18787056
glucuronidation of S-3-hydroxy ibuprofen | UDP-glucuronate + 3-hydroxy S-ibuprofen → UDP + 3-hydroxy S-ibuprofen-glucuronide | endoplasmic reticulum | 2.4.1.17 | ENSLAFG00000026824 or ENSLAFG00000027547 or ENSLAFG00000028113 or ENSLAFG00000028119 or ENSLAFG00000028960 or LOC100662603 or ENSLAFG00000030781 or ENSLAFG00000031087 or ENSLAFG00000031114 | 9515184
3HIBUPGLUC Sitr | 3-hydroxy S-ibuprofen-glucuronide [endoplasmic reticulum] ⇌ 3-hydroxy S-ibuprofen-glucuronide [cytosol] | several | - | - | -
release of 3-hydroxy S-ibuprofen-glucuronide into hepatic vein | 3-hydroxy S-ibuprofen-glucuronide [cytosol] ⇌ 3-hydroxy S-ibuprofen-glucuronide [extracellular] | several | - | - | 9515184
3HIBUP Sitr | 3-hydroxy S-ibuprofen [endoplasmic reticulum] ⇌ 3-hydroxy S-ibuprofen [cytosol] | several | - | - | -
release of S-3-hydroxy-ibuprofen into hepatic vein | 3-hydroxy S-ibuprofen [cytosol] ⇌ 3-hydroxy S-ibuprofen [extracellular] | several | - | - | 9515184
taurine conjugation of S-ibuprofen | taurine + ibuprofen-CoA-S form → CoA + H+ + taurine conjugate of S-ibuprofen | cytosol | - | - | -
release of taurine conjugate of S-ibuprofen into hepatic vein | taurine conjugate of S-ibuprofen [cytosol] ⇌ taurine conjugate of S-ibuprofen [extracellular] | several | - | - | 9515184
passive diffusion of ibuprofen_R | ibuprofen-R [extracellular] ⇌ ibuprofen-R [cytosol] | several | - | - | 20726987
IBUP Ritr | ibuprofen-R [cytosol] ⇌ ibuprofen-R [endoplasmic reticulum] | several | - | - | -
oxidation of R-ibuprofen to 2-hydroxy-ibuprofen in heaptocytes | H+ + NADPH + O2 + ibuprofen-R → H2O + NADP+ + 2-hydroxy-R-ibuprofen | endoplasmic reticulum | 1.14.13.-, 1.14.14.1 | ENSLAFG00000025597 or LOC100677295 | 9296349, 18787056
2HIBUP Ritr | 2-hydroxy-R-ibuprofen [endoplasmic reticulum] ⇌ 2-hydroxy-R-ibuprofen [cytosol] | several | - | - | -
release of R-2-hydroxy-ibuprofen into hepatic vein | 2-hydroxy-R-ibuprofen [cytosol] ⇌ 2-hydroxy-R-ibuprofen [extracellular] | several | - | - | 9515184
oxidation of R-ibuprofen to 3-hydroxy-ibuprofen in heaptocytes | H+ + NADPH + O2 + ibuprofen-R → H2O + NADP+ + 3-hydroxy R-ibuprofen | endoplasmic reticulum | 1.14.13.-, 1.14.14.1 | ENSLAFG00000025597 or LOC100677295 | 9296349, 18787056
3HIBUP Ritr | 3-hydroxy R-ibuprofen [endoplasmic reticulum] ⇌ 3-hydroxy R-ibuprofen [cytosol] | several | - | - | -
release of R-3-hydroxy-ibuprofen into hepatic vein | 3-hydroxy R-ibuprofen [cytosol] ⇌ 3-hydroxy R-ibuprofen [extracellular] | several | - | - | 9515184
uptake of Losartan-E3174 into hepatocytes via diffusion | Losartan-E3174/ losartan-M6 [extracellular] ⇌ Losartan-E3174/ losartan-M6 [cytosol] | several | - | - | 16029066
uptake of Losartan-E3174 into hepatocytes | chloride [cytosol] + Losartan-E3174/ losartan-M6 [extracellular] ⇌ chloride [extracellular] + Losartan-E3174/ losartan-M6 [cytosol] | several | - | - | 12024214
LST4EXPitr | Losartan-E3174/ losartan-M6 [endoplasmic reticulum] ⇌ Losartan-E3174/ losartan-M6 [cytosol] | several | - | - | -
uptake of Losartan-N2-glucuronide / Losartan-M7 into hepatocytes | chloride [cytosol] + Losartan-N2-glucuronide / Losartan-M7 [extracellular] ⇌ chloride [extracellular] + Losartan-N2-glucuronide / Losartan-M7 [cytosol] | several | - | - | 12024214
uptake of Losartan-N2-glucuronide / Losartan-M7 into hepatocytes via diffusion | Losartan-N2-glucuronide / Losartan-M7 [extracellular] ⇌ Losartan-N2-glucuronide / Losartan-M7 [cytosol] | several | - | - | 16029066
LSTNM7itr | Losartan-N2-glucuronide / Losartan-M7 [endoplasmic reticulum] ⇌ Losartan-N2-glucuronide / Losartan-M7 [cytosol] | several | - | - | -
uptake of losartan via antiport into enterocytes | chloride [cytosol] + Losartan [extracellular] ⇌ chloride [extracellular] + Losartan [cytosol] | several | - | - | 12024214
efflux of losartan by P-gp from the enterocytes into lumen | ATP [cytosol] + H2O [cytosol] + Losartan [cytosol] → ADP [cytosol] + H+ [cytosol] + Pi [cytosol] + Losartan [extracellular] | several | 3.6.3.44 | ABCB1 | 20103563
uptake of losartan via diffusion into enterocytes | Losartan [extracellular] ⇌ Losartan [cytosol] | several | - | - | 10725273, 18824524
LSTNitr | Losartan [cytosol] ⇌ Losartan [endoplasmic reticulum] | several | - | - | -
oxidation of losartan to active metabolite EXP3174 (M6) in hepatocytes | O2 + Losartan → H+ + H2O + Losartan-E3174/ losartan-M6 | endoplasmic reticulum | 1.14.13.- | ENSLAFG00000025597 or LOC100677295 | 16029066, 7736913, 1352222, 8529329, 7736926, 11408373
glucuronidation of losartan-M6 to losartan-M4 in hepatocytes | UDP-glucuronate + Losartan-E3174/ losartan-M6 → UDP + Losartan-M4 (glucuronide derivative) | endoplasmic reticulum | - | - | 16029066, 1352222, 18378273
LSTNM4itr | Losartan-M4 (glucuronide derivative) [cytosol] ⇌ Losartan-M4 (glucuronide derivative) [endoplasmic reticulum] | several | - | - | -
formation of losartan-N1-glucuronide in hepatocytes | UDP-glucuronate + Losartan → UDP + Losartan-N1-glucuronide | endoplasmic reticulum | 2.4.1.17 | ENSLAFG00000027547 or LOC100662603 or ENSLAFG00000031114 | 18378273
LSTN1GLUCitr | Losartan-N1-glucuronide [cytosol] ⇌ Losartan-N1-glucuronide [endoplasmic reticulum] | several | - | - | -
oxidation of losartan to Losartan-M1 in hepatocytes | H+ + NADPH + O2 + Losartan → H2O + NADP+ + Losartan-M1 | endoplasmic reticulum | 1.14.13.- | ENSLAFG00000025597 or LOC100677295 | 16029066, 1352222, 18378273
LSTNM1itr | Losartan-M1 [cytosol] ⇌ Losartan-M1 [endoplasmic reticulum] | several | - | - | -
oxidation of losartan to Losartan-M2 in hepatocytes | H+ + NADPH + O2 + Losartan → H2O + NADP+ + Losartan-M2 | endoplasmic reticulum | 1.14.13.- | ENSLAFG00000025597 or LOC100677295 | 16029066, 1352222, 18378273
LSTNM2itr | Losartan-M2 [cytosol] ⇌ Losartan-M2 [endoplasmic reticulum] | several | - | - | -
oxidation of losartan to Losartan-M5 in hepatocytes | H+ + NADPH + O2 + Losartan → H2O + NADP+ + Losartan-M5 | endoplasmic reticulum | 1.14.13.- | ENSLAFG00000025597 or LOC100677295 | 16029066, 1352222, 18378273
LSTNM5itr | Losartan-M5 [cytosol] ⇌ Losartan-M5 [endoplasmic reticulum] | several | - | - | -
glucuronidation of losartan to losartan-M7/Losartan-N2-glucuronide in hepatocytes | UDP-glucuronate + Losartan → UDP + Losartan-N2-glucuronide / Losartan-M7 | endoplasmic reticulum | 2.4.1.17 | ENSLAFG00000026824 or ENSLAFG00000027547 or ENSLAFG00000028113 or ENSLAFG00000028119 or ENSLAFG00000028691 or ENSLAFG00000028960 or LOC100665991 or LOC100662603 or ENSLAFG00000030781 or ENSLAFG00000031067 or ENSLAFG00000031087 or ENSLAFG00000031114 or ENSLAFG00000031174 | 16029066, 1352222, 18378273
efflux of Torasemide-M1 into hepatic vein | chloride [extracellular] + Torasemide-M1 [cytosol] ⇌ chloride [cytosol] + Torasemide-M1 [extracellular] | several | - | - | 9474471, 16934049, 10919840
efflux of Torasemide-M3 into hepatic vein | chloride [extracellular] + Torasemide-M3 [cytosol] ⇌ chloride [cytosol] + Torasemide-M3 [extracellular] | several | - | - | 9474471, 16934049, 10919840
efflux of Torasemide-M5 into hepatic vein | chloride [extracellular] + Torasemide-M5 [cytosol] ⇌ chloride [cytosol] + Torasemide-M5 [extracellular] | several | - | - | 9474471, 16934049, 10919840
efflux of Torasemide into hepatic vein | chloride [extracellular] + Torasemide [cytosol] ⇌ chloride [cytosol] + Torasemide [extracellular] | several | - | - | 9474471, 16934049, 10919840
uptake of torasemide into enterocytes via antiport | HCO3- [cytosol] + Torasemide [extracellular] ⇌ HCO3- [extracellular] + Torasemide [cytosol] | several | - | - | -
uptake of 2-hydroxy-atorvastatin-acid into hepatocytes | HCO3- [cytosol] + 2-hydroxy-atorvastatin-acid / ortho-hydroxy-atorvastatin acid [extracellular] ⇌ HCO3- [extracellular] + 2-hydroxy-atorvastatin-acid / ortho-hydroxy-atorvastatin acid [cytosol] | several | - | SLCO2B1 or LOC100664997 | 21942630
conversion of 2-hydroxy-atorvastatin-acid to its lactone form in hepatocytes | ATP + 2-hydroxy-atorvastatin-acid / ortho-hydroxy-atorvastatin acid → AMP + PPi + 2-hydroxy-atorvastatin-lactone / ortho-hydroxy-atorvastatin lactone | cytosol | - | - | 11038166, 14531725, 11950779
conversion of 2-hydroxy-atorvastatin-lactone to its acid form in hepatocytes | H2O + 2-hydroxy-atorvastatin-lactone / ortho-hydroxy-atorvastatin lactone → H+ + 2-hydroxy-atorvastatin-acid / ortho-hydroxy-atorvastatin acid | cytosol | 3.1.1.2 | PON3 | 11038166, 14531725, 11950779
efflux of 2-hydroxy-atorvastatin-acid into bile | ATP [cytosol] + H2O [cytosol] + 2-hydroxy-atorvastatin-acid / ortho-hydroxy-atorvastatin acid [cytosol] → ADP [cytosol] + H+ [cytosol] + Pi [cytosol] + 2-hydroxy-atorvastatin-acid / ortho-hydroxy-atorvastatin acid [extracellular] | several | - | ABCC2 or ABCB1 | 17470524, 16258024
efflux of 2-hydroxy-atorvastatin-acid into portal blood | 2-hydroxy-atorvastatin-acid / ortho-hydroxy-atorvastatin acid [cytosol] ⇌ 2-hydroxy-atorvastatin-acid / ortho-hydroxy-atorvastatin acid [extracellular] | several | - | - | 14531725, 9804052, 12036392, 18720283
2HATVACIDitr | 2-hydroxy-atorvastatin-acid / ortho-hydroxy-atorvastatin acid [endoplasmic reticulum] ⇌ 2-hydroxy-atorvastatin-acid / ortho-hydroxy-atorvastatin acid [cytosol] | several | - | - | -
efflux of 2-hydroxy-atorvastatin-lactone into bile | ATP [cytosol] + H2O [cytosol] + 2-hydroxy-atorvastatin-lactone / ortho-hydroxy-atorvastatin lactone [cytosol] → ADP [cytosol] + H+ [cytosol] + Pi [cytosol] + 2-hydroxy-atorvastatin-lactone / ortho-hydroxy-atorvastatin lactone [extracellular] | several | - | ABCC2 or ABCB1 | 17470524, 16258024
efflux of 2-hydroxy-atorvastatin-lactone into portal blood | 2-hydroxy-atorvastatin-lactone / ortho-hydroxy-atorvastatin lactone [cytosol] ⇌ 2-hydroxy-atorvastatin-lactone / ortho-hydroxy-atorvastatin lactone [extracellular] | several | - | - | 14531725, 9804052, 12036392, 18720283
uptake of 2-hydroxy-atorvastatin-lactone into hepatocytes | HCO3- [cytosol] + 2-hydroxy-atorvastatin-lactone / ortho-hydroxy-atorvastatin lactone [extracellular] ⇌ HCO3- [extracellular] + 2-hydroxy-atorvastatin-lactone / ortho-hydroxy-atorvastatin lactone [cytosol] | several | - | SLCO2B1 or LOC100664997 | 21942630
uptake of 3-alpha-5-beta-dihydroxy pravastatin by hepatocytes | HCO3- [cytosol] + 3'-alpha,5'beta-dihydroxy-pravastatin / 3'-alpha5'beta6'beta-trihydroxy pravastatin [extracellular] ⇌ HCO3- [extracellular] + 3'-alpha,5'beta-dihydroxy-pravastatin / 3'-alpha5'beta6'beta-trihydroxy pravastatin [cytosol] | several | - | SLCO2B1 or LOC100664997 | 17177112
3-alpha-5-beta-dihydroxy pravastatin exit into portal blood | 3'-alpha,5'beta-dihydroxy-pravastatin / 3'-alpha5'beta6'beta-trihydroxy pravastatin [cytosol] ⇌ 3'-alpha,5'beta-dihydroxy-pravastatin / 3'-alpha5'beta6'beta-trihydroxy pravastatin [extracellular] | several | - | - | 11192473
35DHPVSitr | 3'-alpha,5'beta-dihydroxy-pravastatin / 3'-alpha5'beta6'beta-trihydroxy pravastatin [endoplasmic reticulum] ⇌ 3'-alpha,5'beta-dihydroxy-pravastatin / 3'-alpha5'beta6'beta-trihydroxy pravastatin [cytosol] | several | - | - | -
uptake of 3-hydroxy pravastatin by hepatocytes | HCO3- [cytosol] + 3'-S-hydroxy-pravastatin [extracellular] ⇌ HCO3- [extracellular] + 3'-S-hydroxy-pravastatin [cytosol] | several | - | SLCO2B1 or LOC100664997 | 17177112
efflux of 3-S-hydroxy-pravastatin into bile | ATP [cytosol] + H2O [cytosol] + 3'-S-hydroxy-pravastatin [cytosol] → ADP [cytosol] + H+ [cytosol] + Pi [cytosol] + 3'-S-hydroxy-pravastatin [extracellular] | several | - | ABCB11 or ABCC2 | 16714062, 17177112
3-hydroxy pravastatin exit into portal blood | 3'-S-hydroxy-pravastatin [cytosol] ⇌ 3'-S-hydroxy-pravastatin [extracellular] | several | - | - | 11192473
3HPVSitr | 3'-S-hydroxy-pravastatin [endoplasmic reticulum] ⇌ 3'-S-hydroxy-pravastatin [cytosol] | several | - | - | -
3HPVSCOAhc | ATP + CoA + 3'-S-hydroxy-pravastatin → AMP + PPi + 3'-S-hydroxy-pravastatin-CoA | cytosol | - | - | -
3HPVSCOAitm | 3'-S-hydroxy-pravastatin-CoA [mitochondria] ⇌ 3'-S-hydroxy-pravastatin-CoA [cytosol] | several | - | - | -
3HPVSCOAitx | 3'-S-hydroxy-pravastatin-CoA [cytosol] ⇌ 3'-S-hydroxy-pravastatin-CoA [peroxisome] | several | - | - | -
beta oxidation of 3-S-hydroxy-pravastatin-CoA to tetranor-CoA in hepatocytes, peroxisomes | 2 CoA + 2 H2O + 2 NAD+ + O2 + 3'-S-hydroxy-pravastatin-CoA → 2 acetyl-CoA + 2 H+ + 2 H2O2 + 2 NADH + 3'-S-hydroxy-pravastatin-tetranor-CoA | peroxisome | 1.3.3.6, 4.2.1.17, 1.1.1.35, 2.3.1.16 | ACAA1 or ACOX1 or EHHADH or HSD17B4 | 1680649
uptake of 3-alpha-iso-pravastatin by hepatocytes | HCO3- [cytosol] + 3-alpha-iso-pravastatin [extracellular] ⇌ HCO3- [extracellular] + 3-alpha-iso-pravastatin [cytosol] | several | - | SLCO2B1 or LOC100664997 | 17177112
efflux of 3-alpha-iso-pravastatin into bile | ATP [cytosol] + H2O [cytosol] + 3-alpha-iso-pravastatin [cytosol] → ADP [cytosol] + H+ [cytosol] + Pi [cytosol] + 3-alpha-iso-pravastatin [extracellular] | several | - | ABCB11 or ABCC2 | 16714062, 17177112
3-alpha-iso-pravastatin exit into portal blood | 3-alpha-iso-pravastatin [cytosol] ⇌ 3-alpha-iso-pravastatin [extracellular] | several | - | - | 11192473
3ISPVSitr | 3-alpha-iso-pravastatin [endoplasmic reticulum] ⇌ 3-alpha-iso-pravastatin [cytosol] | several | - | - | -
uptake of 4-hydroxy-atorvastatin-acid into hepatocytes | HCO3- [cytosol] + 4-hydroxy-atorvastatin-acid / para-hydroxy-atorvastatin acid [extracellular] ⇌ HCO3- [extracellular] + 4-hydroxy-atorvastatin-acid / para-hydroxy-atorvastatin acid [cytosol] | several | - | SLCO2B1 or LOC100664997 | 21942630
efflux of 4-hydroxy-atorvastatin-acid into bile | ATP [cytosol] + H2O [cytosol] + 4-hydroxy-atorvastatin-acid / para-hydroxy-atorvastatin acid [cytosol] → ADP [cytosol] + H+ [cytosol] + Pi [cytosol] + 4-hydroxy-atorvastatin-acid / para-hydroxy-atorvastatin acid [extracellular] | several | - | ABCC2 or ABCB1 | 17470524, 16258024
efflux of 4-hydroxy-atorvastatin-acid into portal blood | 4-hydroxy-atorvastatin-acid / para-hydroxy-atorvastatin acid [cytosol] ⇌ 4-hydroxy-atorvastatin-acid / para-hydroxy-atorvastatin acid [extracellular] | several | - | - | 14531725, 9804052, 12036392, 18720283
conversion of 4-hydroxy-atorvastatin-lactone to its acid form in hepatocytes | ATP + 4-hydroxy-atorvastatin-acid / para-hydroxy-atorvastatin acid → AMP + PPi + 4-hydroxy-atorvastatin-lactone / para-hydroxy-atorvastatin lactone | cytosol | - | - | 11038166, 14531725, 11950779
conversion of 4-hydroxy-atorvastatin-lactone to its acid form in hepatocytes | H2O + 4-hydroxy-atorvastatin-lactone / para-hydroxy-atorvastatin lactone → H+ + 4-hydroxy-atorvastatin-acid / para-hydroxy-atorvastatin acid | cytosol | 3.1.1.2 | PON3 | 11038166, 14531725, 11950779
4HATVACIDitr | 4-hydroxy-atorvastatin-acid / para-hydroxy-atorvastatin acid [endoplasmic reticulum] ⇌ 4-hydroxy-atorvastatin-acid / para-hydroxy-atorvastatin acid [cytosol] | several | - | - | -
efflux of 4-hydroxy-atorvastatin-lactone into bile | ATP [cytosol] + H2O [cytosol] + 4-hydroxy-atorvastatin-lactone / para-hydroxy-atorvastatin lactone [cytosol] → ADP [cytosol] + H+ [cytosol] + Pi [cytosol] + 4-hydroxy-atorvastatin-lactone / para-hydroxy-atorvastatin lactone [extracellular] | several | - | ABCC2 or ABCB1 | 17470524, 16258024
efflux of 4-hydroxy-atorvastatin-lactone into portal blood | 4-hydroxy-atorvastatin-lactone / para-hydroxy-atorvastatin lactone [cytosol] ⇌ 4-hydroxy-atorvastatin-lactone / para-hydroxy-atorvastatin lactone [extracellular] | several | - | - | 14531725, 9804052, 12036392, 18720283
uptake of 4-hydroxy-atorvastatin-lactone into hepatocytes | HCO3- [cytosol] + 4-hydroxy-atorvastatin-lactone / para-hydroxy-atorvastatin lactone [extracellular] ⇌ HCO3- [extracellular] + 4-hydroxy-atorvastatin-lactone / para-hydroxy-atorvastatin lactone [cytosol] | several | - | SLCO2B1 or LOC100664997 | 21942630
4HATVLACitr | 4-hydroxy-atorvastatin-lactone / para-hydroxy-atorvastatin lactone [endoplasmic reticulum] ⇌ 4-hydroxy-atorvastatin-lactone / para-hydroxy-atorvastatin lactone [cytosol] | several | - | - | -
uptake of 6-epi-pravastatin by hepatocytes | HCO3- [cytosol] + 6-epipravastatin [extracellular] ⇌ HCO3- [extracellular] + 6-epipravastatin [cytosol] | several | - | SLCO2B1 or LOC100664997 | 17177112
efflux of 6-epipravastatin into bile | ATP [cytosol] + H2O [cytosol] + 6-epipravastatin [cytosol] → ADP [cytosol] + H+ [cytosol] + Pi [cytosol] + 6-epipravastatin [extracellular] | several | - | ABCB11 or ABCC2 | 16714062, 17177112
6-epi-pravastatin exit into portal blood | 6-epipravastatin [cytosol] ⇌ 6-epipravastatin [extracellular] | several | - | - | 11192473
uptake of atorvastatin by enterocytes | HCO3- [cytosol] + atorvastatin-acid [extracellular] ⇌ HCO3- [extracellular] + atorvastatin-acid [cytosol] | several | - | SLCO2B1 | 21710988

Subsystem: Drug metabolism